Pathway: Integrated stress response (ISR) signaling pathway - Xiphophorus maculatus (southern platyfish)
KEGG pathway xma04156
Organism: Xiphophorus maculatus (southern platyfish) (Eukaryotes > Animals > Fishes > other Teleostei)
Genes are placed on KEGG's reference pathway by orthology. The organism may not use every step.
Class: Cellular Processes > Cell growth and death

Genes
  eif2s1b (102218618): eukaryotic translation initiation factor 2 subunit 1 [K03237]
  eif2s2 (102221203): eukaryotic translation initiation factor 2 subunit 2 [K03238]
  eif2b1 (102235528): translation initiation factor eIF-2B subunit alpha [K03239]
  eif2b5 (102234298): translation initiation factor eIF-2B subunit epsilon [K03240]
  eif2b3 (102216379): translation initiation factor eIF-2B subunit gamma [K03241]
  eif2s3 (102236956): eukaryotic translation initiation factor 2 subunit 3 [K03242]
  eif2b4 (102220520): translation initiation factor eIF-2B subunit delta isoform X2 [K03680]
  eif2b2 (102224563): translation initiation factor eIF-2B subunit beta [K03754]
  hspa9 (102235937): stress-70 protein, mitochondrial [K04043]
  hspd1 (102217228): 60 kDa heat shock protein, mitochondrial [K04077; EC 5.6.1.7]
  hsp90aa1.2 (102218115): heat shock protein HSP 90-alpha [K04079]
  102218377: heat shock protein HSP 90-alpha 1 [K04079]
  hsp90ab1 (102219317): heat shock protein HSP 90-beta [K04079]
  atf4b (102223838): cyclic AMP-dependent transcription factor ATF-4 [K04374]
  atf4a (102232234): cyclic AMP-dependent transcription factor ATF-4-like [K04374]
  ddit3 (102237930): DNA damage-inducible transcript 3 protein [K04452]
  hdr (102220811): tumor necrosis factor receptor superfamily member 10B-like [K04722]
  102221406: tumor necrosis factor receptor superfamily member 10B-like [K04722]
  102219385: serine/threonine-protein phosphatase PP1-beta catalytic subunit [K06269; EC 3.1.3.16]
  102223696: serine/threonine-protein phosphatase PP1-gamma catalytic subunit B-like [K06269; EC 3.1.3.16]
  102229527: serine/threonine-protein phosphatase alpha-2 isoform-like [K06269; EC 3.1.3.16]
  ppp1cc (102230984): serine/threonine-protein phosphatase PP1-gamma catalytic subunit [K06269; EC 3.1.3.16]
  102232527: serine/threonine-protein phosphatase PP1-beta catalytic subunit [K06269; EC 3.1.3.16]
  ppp1caa (102233529): serine/threonine-protein phosphatase alpha-2 isoform [K06269; EC 3.1.3.16]
  mtor (102220301): serine/threonine-protein kinase mTOR [K07203; EC 2.7.11.1]
  rptor (102218020): regulatory-associated protein of mTOR isoform X1 [K07204]
  102216390: glutathione-specific gamma-glutamylcyclotransferase 1 [K07232; EC 4.3.2.7]
  chac2 (102217066): glutathione-specific gamma-glutamylcyclotransferase 2 [K07232; EC 4.3.2.7]
  chac1 (102237748): glutathione-specific gamma-glutamylcyclotransferase 1 [K07232; EC 4.3.2.7]
  mlst8 (102230424): target of rapamycin complex subunit LST8 isoform X1 [K08266]
  ddit4 (102221263): DNA-damage-inducible transcript 4 [K08270]
  102229074: DNA-damage-inducible transcript 4 [K08270]
  102217957: gamma-aminobutyric acid receptor-associated protein-like 2 [K08341]
  zgc:92606 (102218600): gamma-aminobutyric acid receptor-associated protein-like 1 [K08341]
  gabarapa (102219827): gamma-aminobutyric acid receptor-associated protein [K08341]
  gabarapl2 (102223011): gamma-aminobutyric acid receptor-associated protein-like 2 [K08341]
  lonp1 (102219683): lon protease homolog, mitochondrial isoform X1 [K08675; EC 3.4.21.53]
  eif2ak3 (102220027): eukaryotic translation initiation factor 2-alpha kinase 3 [K08860; EC 2.7.11.1]
  atf3 (102222240): cyclic AMP-dependent transcription factor ATF-3 [K09032]
  atf5b (102232468): uncharacterized protein LOC102232468 isoform X1 [K09044]
  hspa5 (102235487): 78 kDa glucose-regulated protein [K09490; EC 5.6.1.10]
  telo2 (102222101): telomere length regulation protein TEL2 homolog [K11137]
  KEG86_t06 (64987972): tRNA-Met [K14230]
  akt1s1 (102221079): proline-rich AKT1 substrate 1 [K16184]
  eif2ak1 (102234726): eukaryotic translation initiation factor 2-alpha kinase 1 isoform X4 [K16194; EC 2.7.11.1]
  102232776: interferon-induced, double-stranded RNA-activated protein kinase-like [K16195; EC 2.7.11.1]
  eif2ak4 (102234794): eIF-2-alpha kinase GCN2 [K16196; EC 2.7.11.1]
  102218496: protein phosphatase 1 regulatory subunit 15B-like [K17558]
  ppp1r15b (102222546): protein phosphatase 1 regulatory subunit 15B-like [K17558]
  trib3 (102231273): tribbles homolog 2-like [K19518]
  102222201: growth factor receptor-bound protein 10-like isoform X1 [K20064]
  102225386: growth factor receptor-bound protein 10 [K20064]
  deptor (102221636): DEP domain-containing mTOR-interacting protein isoform X1 [K20402]
  tti1 (102234540): TELO2-interacting protein 1 homolog isoform X1 [K20403]
  fgf21 (102232669): fibroblast growth factor 21 [K22429]
  chchd2 (102226822): coiled-coil-helix-coiled-coil-helix domain-containing protein 2 [K22758]
  oma1 (102220138): metalloendopeptidase OMA1, mitochondrial [K23010; EC 3.4.24.-]
